Organism: Morus notabilis. Proteins placed by automatic annotation (unreviewed entries).

Sub-pathway: 2-amino-4-hydroxy-6-hydroxymethyl-7,8-dihydropteridine diphosphate from 7,8-dihydroneopterin triphosphate
Step 3 of 4: dihydroneopterin aldolase (EC 4.1.2.25). Genes: L484_005524 (W9QPY2)
  7,8-dihydroneopterin = 6-hydroxymethyl-7,8-dihydropterin + glycolaldehyde [RHEA:10540]

Sub-pathway: 4-aminobenzoate from chorismate
Step 1 of 2: aminodeoxychorismate synthase (EC 2.6.1.85). Genes: L484_013414 (W9RAP4)
  chorismate + L-glutamine = 4-amino-4-deoxychorismate + L-glutamate [RHEA:11672]

Sub-pathway: 7,8-dihydrofolate from 2-amino-4-hydroxy-6-hydroxymethyl-7,8-dihydropteridine diphosphate and 4-aminobenzoate
Step 1 of 2: dihydropteroate synthase (EC 2.5.1.15); 2-amino-4-hydroxy-6-hydroxymethyldihydropteridine diphosphokinase (EC 2.7.6.3). Genes: L484_026448 (W9QNY5)
  (7,8-dihydropterin-6-yl)methyl diphosphate + 4-aminobenzoate = 7,8-dihydropteroate + diphosphate [RHEA:19949]
  6-hydroxymethyl-7,8-dihydropterin + ATP = (7,8-dihydropterin-6-yl)methyl diphosphate + AMP + H(+) [RHEA:11412]

Sub-pathway: 5,6,7,8-tetrahydrofolate from 7,8-dihydrofolate
Step 1 of 1: dihydrofolate reductase (EC 1.5.1.3); thymidylate synthase (EC 2.1.1.45). Genes: L484_008752 (W9SFP6)
  (6S)-5,6,7,8-tetrahydrofolate + NADP(+) = 7,8-dihydrofolate + NADPH + H(+) [RHEA:15009]
  dUMP + (6R)-5,10-methylene-5,6,7,8-tetrahydrofolate = 7,8-dihydrofolate + dTMP [RHEA:12104]

Pathway: tetrahydrofolate biosynthesis (cofactor biosynthesis) in Morus notabilis.
